Polypeptide chain elongation in Brevundimonas alba

Class: Protein biosynthesis. Proteins placed by automatic annotation (unreviewed entries).

Other members. Genes: efp (GGQ87_001846, A0A7X6BMY4)
